Propanoate degradation in Rhodovastum atsumiense

Class: Organic acid metabolism. Proteins placed by automatic annotation (unreviewed entries).

Member: methylisocitrate lyase (EC 4.1.3.30). Genes: prpB (F1189_27755, A0A5M6IKF0)
  (2S,3R)-3-hydroxybutane-1,2,3-tricarboxylate = pyruvate + succinate [RHEA:16809]
